L-histidine degradation into L-glutamate in Cochlearius cochlearius

Class: Amino-acid degradation. Proteins placed by automatic annotation (unreviewed entries).

Sub-pathway: N-formimidoyl-L-glutamate from L-histidine
Step 3 of 3: imidazolonepropionase (EC 3.5.2.7). Genes: Amdhd1 (COCCOC_R03443, A0A7K8PA81)
  4-imidazolone-5-propanoate + H2O = N-formimidoyl-L-glutamate [RHEA:23660]

Not placed at a step:
Other members. Genes: Ftcd (COCCOC_R10028, A0A7K8PTY4)
